# Pinene, camphor and geraniol degradation - Sideroxyarcus emersonii
KEGG pathway seme00907
Organism: Sideroxyarcus emersonii (Prokaryotes > Bacteria > Betaproteobacteria > Sideroxyarcus)
Genes are placed on KEGG's reference pathway by orthology. The organism may not use every step.
Class: Metabolism > Metabolism of terpenoids and polyketides

[Reactions]
  Geraniol => Geranial. Geraniol + NADP+ <=> Geranial + NADPH + H+ (R03581, EC 1.1.1.183). Catalysed by alcohol/geraniol dehydrogenase (NADP+): MIZ01_1789.
  7-Methyl-3-oxo-6-octenoyl-CoA => 5-Methylhex-4-enoyl-CoA. 7-Methyl-3-oxo-6-octenoyl-CoA + CoA <=> 5-Methylhex-4-enoyl-CoA + Acetyl-CoA (R08091, EC 2.3.1.16). Catalysed by acetyl-CoA acyltransferase: MIZ01_1623.
  5-Methyl-3-oxo-4-hexenoyl-CoA => 3-Methylcrotonyl-CoA. 5-Methyl-3-oxo-4-hexenoyl-CoA + CoA <=> 3-Methylcrotonyl-CoA + Acetyl-CoA (R08095, EC 2.3.1.16). Catalysed by acetyl-CoA acyltransferase: MIZ01_1623.
  Nerol => cis-Citral. Nerol + NADP+ <=> cis-Citral + NADPH + H+ (R08083, EC 1.1.1.183). Catalysed by alcohol/geraniol dehydrogenase (NADP+): MIZ01_1789.
  Links (R)-(+)-Citronellal and Citronellate. (R)-(+)-Citronellal + NAD+ + H2O <=> Citronellate + NADH + H+ (R08087, EC 1.2.1.-). Catalysed by citronellol/citronellal dehydrogenase: MIZ01_1631.
  Links (S)-(-)-Citronellal and Citronellate. (S)-(-)-Citronellal + NAD+ + H2O <=> Citronellate + NADH + H+ (R08096, EC 1.2.1.-). Catalysed by citronellol/citronellal dehydrogenase: MIZ01_1631.
  Links beta-Citronellol and (R)-(+)-Citronellal. beta-Citronellol + NAD+ <=> (R)-(+)-Citronellal + NADH + H+ (R10125, EC 1.1.1.-). Catalysed by citronellol/citronellal dehydrogenase: MIZ01_1631.
  Links (-)-Citronellol and (S)-(-)-Citronellal. (-)-Citronellol + NAD+ <=> (S)-(-)-Citronellal + NADH + H+ (R10126, EC 1.1.1.-). Catalysed by citronellol/citronellal dehydrogenase: MIZ01_1631.

[Compounds on the reference map, across all species]
Acetyl-CoA; 2-Methylpropanoyl-CoA; (+)-Camphor; (-)-Camphor; 3-(4-Methylpent-3-en-1-yl)pent-2-enedioyl-CoA; Geranial; Geraniol; Geranoyl-CoA; alpha-Pinene-oxide; 5-Oxo-1,2-campholide; (+)-Bornane-2,5-dione; 3-Methylcrotonyl-CoA; (+)-exo-5-Hydroxycamphor; (Z)-2-Methyl-5-isopropylhexa-2,5-dienal; 3-Hydroxy-3-(4-methylpent-3-en-1-yl)glutaryl-CoA; [(1R)-2,2,3-Trimethyl-5-oxocyclopent-3-enyl]acetyl-CoA; cis-Citral; (R)-(+)-Citronellal; beta-Citronellol; Nerol; alpha-Pinene; Pinocarvone; (S)-(-)-Citronellal; (-)-Citronellol; Myrtenol; Myrtenal; Myrtenic acid; Pinocarveol; trans-2-Methyl-5-isopropylhexa-2,5-dienal; trans-2-Methyl-5-isopropylhexa-2,5-dienoic acid; cis-2-Methyl-5-isopropylhexa-2,5-dienoic acid; trans-2-Methyl-5-isopropylhexa-2,5-dienoyl-CoA; cis-2-Methyl-5-isopropylhexa-2,5-dienoyl-CoA; 3-Hydroxy-2,6-dimethyl-5-methylene-heptanoyl-CoA; 2,6-Dimethyl-5-methylene-3-oxo-heptanoyl-CoA; 3-Isopropylbut-3-enoyl-CoA; 3-Isopropyl-3-butenoic acid; Geranic acid; Citronellate; Citronellyl-CoA; trans-Geranyl-CoA; 7-Methyl-3-oxo-6-octenoyl-CoA; (2E)-5-Methylhexa-2,4-dienoyl-CoA; 3-Hydroxy-5-methylhex-4-enoyl-CoA; 5-Methylhex-4-enoyl-CoA; 5-Methyl-3-oxo-4-hexenoyl-CoA; [(1R)-2,2,3-Trimethyl-5-oxocyclopent-3-enyl]acetate; Bornane-2,6-dione; [(2R)-3,3,4-Trimethyl-6-oxo-3,6-dihydro-1H-pyran-2-yl]acetyl-CoA; (+)-6-exo-Hydroxycamphor; (+)-6-endo-Hydroxycamphor; [(1S)-4-Hydroxy-2,2,3-trimethylcyclopent-3-enyl]acetate; (-)-Bornane-2,5-dione; (-)-5-Oxo-1,2-campholide; (-)-3-exo-Hydroxycamphor

[Related pathways]
  Valine, leucine and isoleucine degradation
